MapMan bin: Multi-process regulation > TOR (Target Of Rapamycin) signalling > TORC complex > phosphatidylinositol kinase component TOR
Species: Lonicera japonica
Database: MapMan bin assignment (PLAZA 5.0)
Identifier: 27.10.1.1
Parent bin: Multi-process regulation > TOR (Target Of Rapamycin) signalling > TORC complex

Genes assigned to this bin (1):
- Lj5C222G6
